Pathway: ABC transporters - Candidatus Liberibacter africanus
KEGG pathway lau02010
Organism: Candidatus Liberibacter africanus (Prokaryotes > Bacteria > Alphaproteobacteria > Liberibacter)
The steps and any description are KEGG's general ones. This genome's genes are matched to them by orthology.
Class: Environmental Information Processing > Membrane transport

Interactions and regulation (reference wiring, genes placed by orthology)
Orthophosphate is linked to the complex of G293_01850 [pstB] + G293_01855 [pstA] + G293_01860 [pstC] + G293_01865 [pstS] (relation type not given).
Thiamine is linked to the complex of thiQ + thiP + G293_03570 [thiB] (relation type not given).
L-Cystine is linked to the complex of G293_05205 [tcyB] + G293_05200 [tcyA] (relation type not given).
L-Amino acid is linked to the complex of G293_04345 [aapP] + G293_04350 [aapM] + G293_04355 [aapQ] + G293_04360 [aapJ] (relation type not given).
Lipoprotein is linked to the complex of G293_00625 [lolD] + G293_00630 [lolC_E_F] (relation type not given).
Lipopolysaccharide is linked to the complex of G293_02025 [lptB] + G293_01575 [lptG] + G293_01570 [lptF] (relation type not given).
Betaine/Choline/L-Proline is linked to the complex of G293_01365 [proV] + G293_01370 [proW] + G293_01375 [proX] (relation type not given).
L-Valine/L-Leucine/L-Isoleucine is linked to G293_04010 [livM] (relation type not given).
Zinc cation is linked to the complex of G293_01920 [znuC] + G293_01925 [znuB] + G293_01915 [znuA] (relation type not given).
Fe2+/Manganese is linked to the complex of G293_03675 [sitB] + G293_03665 [sitD] + G293_03670 [sitC] + G293_03680 [sitA] (relation type not given).
Biotin is linked to G293_03205 [bioY] (relation type not given).
Biotin is linked to G293_03205 [bioY] (relation type not given).

Genes
G293_03570: thiamine transporter substrate binding subunit [K02064]
thiP (G293_03575): thiamine transporter membrane protein [K02063]
thiQ (G293_03580): thiamine transporter ATP-binding subunit [K02062; EC 7.6.2.15]
G293_01375: substrate-binding region of ABC-type glycine betaine transport system [K02002]
G293_01370: proline/glycine betaine ABC transporter permease protein [K02001]
G293_01365: proline/glycine betaine ABC transporter ATP-binding protein [K02000; EC 7.6.2.9]
G293_01865: putative phosphate-binding periplasmic protein [K02040]
G293_01860: ABC transporter membrane spanning protein [K02037]
G293_01855: phosphate ABC transporter permease protein PstA [K02038]
G293_01850: ABC transporter nucleotide binding/ATPase protein [K02036; EC 7.3.2.1]
G293_04360: cationic amino acid ABC transporter periplasmic binding protein [K09969]
G293_04355: ABC transporter membrane spanning protein [K09970]
G293_04350: general L-amino acid transport system permease [K09971]
G293_04345: ABC transporter-like protein [K09972; EC 7.4.2.1]
G293_05200: putative amino acid-binding periplasmic ABC transporter protein [K02424]
G293_05205: amino acid ABC transporter permease [K10009]
G293_04010: ABC transporter membrane spanning protein [K01998]
G293_01915: zinc uptake ABC transporter [K09815]
G293_01925: zinc uptake ABC transporter permease protein [K09816]
G293_01920: putative high-affinity zinc ABC transporter ATP-binding protein [K09817; EC 7.2.2.20]
G293_03680: periplasmic solute binding protein [K11604]
G293_03670: ABC transporter membrane spanning protein [K11605]
G293_03665: ABC transporter membrane spanning protein [K11606]
G293_03675: ABC transporter nucleotide binding/ATPase protein [K11607]
G293_03205: BioY protein [K03523]
G293_00630: lipoprotein releasing system, transmembrane protein, LolC/E family [K09808]
G293_00625: lipoprotein-releasing system ATP-binding protein lolD [K09810; EC 7.6.2.-]
G293_01570: permease [K07091]
G293_01575: putative permease [K11720]
G293_02025: ABC transporter nucleotide binding/ATPase protein [K06861; EC 7.5.2.5]
G293_04175: ABC transporter nucleotide binding/ATPase protein [K11085; EC 7.5.2.6]
G293_03510: ABC transporter-like protein [K24821]
G293_01535: Type I secretion system ATPase, PrtD [K12536]
